MapMan bin: Lipid metabolism > lipid degradation > phospholipase activities > phospholipase A1 activities > phosphatidylglycerol lipase (PLIP1)
Species: Beta vulgaris
Database: MapMan bin assignment (PLAZA 5.0)
Identifier: 5.7.2.1.3
Parent bin: Lipid metabolism > lipid degradation > phospholipase activities > phospholipase A1 activities

Genes assigned to this bin (2):
- EL10Ac1g00292
- EL10As5g23504
